Upstream protein: CASZ1
Organism: Homo sapiens
Modification: phosphorylation
Evidence: text mining, prediction, high-throughput screens or automatic expansion of pathway diagrams; not curated as such by hand; the effect may be indirect
Protein name: Zinc finger protein castor homolog 1

Proteins and sites reported downstream:
GSK3B: Ser9 [REACH; PMID 25774921]
MAPT: Ser579 [REACH; PMID 23230430]
MTOR: Ser2448 [REACH; PMID 32487265]